Organism: Legionella bozemanae. Proteins placed by automatic annotation (unreviewed entries).

Sub-pathway: heme O from protoheme
Step 1 of 1: heme o synthase (EC 2.5.1.141). Genes: cyoE (Lboz_1045, A0A0W0RVC3)
  heme b + (2E,6E)-farnesyl diphosphate + H2O = Fe(II)-heme o + diphosphate [RHEA:28070]

Pathway: heme O biosynthesis (porphyrin-containing compound metabolism) in Legionella bozemanae.
